Lysine biosynthesis in Polaribacter MED152

Genome GCF_000152945.2 (Bacteroidota); 10 of 12 orthologous groups present.

- MetL1, Aspartate kinase (COG0527; EC 2.7.2.4): MED152_RS06190 (WP_015481001.1, 1133 aa), MED152_RS07730 (WP_015481305.1, 417 aa), MED152_RS10100 (WP_015481779.1, 812 aa)
- Asd, Aspartate-semialdehyde dehydrogenase (COG0136; EC 1.2.1.11): MED152_RS10315 (WP_015481822.1, 329 aa)
- DapA, 4-hydroxy-tetrahydrodipicolinate synthase (COG0329; EC 4.3.3.7): MED152_RS13050 (WP_015482369.1, 291 aa)
- DapB, 4-hydroxy-tetrahydrodipicolinate reductase (COG0289; EC 1.17.1.8): MED152_RS04935 (WP_015480758.1, 233 aa)
- DapD, Tetrahydrodipicolinate N-succinyltransferase (COG2171; EC 2.3.1.117): MED152_RS04045 (WP_015480588.1, 271 aa)
- DapF, Diaminopimelate epimerase (COG0253; EC 5.1.1.7): MED152_RS13245 (WP_041383720.1, 256 aa)
- LysA, Diaminopimelate decarboxylase (COG0019; EC 4.1.1.20): MED152_RS01565 (WP_015480091.1, 414 aa)
- ARO8, 2-aminoadipate aminotransferase (COG1167; EC 2.6.1.39): MED152_RS06560 (WP_015481074.1, 502 aa)
- LysX, LysW-2-aminoadipate ligase (COG0189; EC 6.3.2.43): MED152_RS04270 (WP_015480632.1, 291 aa), MED152_RS04330 (WP_015480644.1, 341 aa)
- Saccharopine reductase, EC 1.5.1.10 (COG1748): MED152_RS11670 (WP_015482093.1, 455 aa)
Not found in this genome: AbgB (COG1473), Lys2b (COG3320)
